L-valine biosynthesis in Deinococcus peraridilitoris DSM 19664

Class: Amino-acid biosynthesis. Proteins placed by automatic annotation (unreviewed entries).

Sub-pathway: L-valine from pyruvate
Step 1 of 4: acetolactate synthase (EC 2.2.1.6). Genes: Deipe_0014 (K9ZVS4), Deipe_0013 (U3GM19)
  2 pyruvate + H(+) = (2S)-2-acetolactate + CO2 [RHEA:25249]
Step 2 of 4: ketol-acid reductoisomerase (NADP(+)) (EC 1.1.1.86); ketol-acid reductoisomerase [NAD(P)(+)] (EC 1.1.1.383). Genes: ilvC (Deipe_0015, K9ZXL0)
  (2R)-2,3-dihydroxy-3-methylbutanoate + NADP(+) = (2S)-2-acetolactate + NADPH + H(+) [RHEA:22068]
  (2R,3R)-2,3-dihydroxy-3-methylpentanoate + NADP(+) = (S)-2-ethyl-2-hydroxy-3-oxobutanoate + NADPH + H(+) [RHEA:13493]
Step 3 of 4: dihydroxy-acid dehydratase (EC 4.2.1.9). Genes: ilvD (Deipe_0019, K9ZVS7)
  (2R)-2,3-dihydroxy-3-methylbutanoate = 3-methyl-2-oxobutanoate + H2O [RHEA:24809]
  (2R,3R)-2,3-dihydroxy-3-methylpentanoate = (S)-3-methyl-2-oxopentanoate + H2O [RHEA:27694]
Step 4 of 4: branched-chain-amino-acid transaminase (EC 2.6.1.42). Genes: ilvE (Deipe_3280, L0A4F3)
  L-isoleucine + 2-oxoglutarate = (S)-3-methyl-2-oxopentanoate + L-glutamate [RHEA:24801]
  L-valine + 2-oxoglutarate = 3-methyl-2-oxobutanoate + L-glutamate [RHEA:24813]
  L-leucine + 2-oxoglutarate = 4-methyl-2-oxopentanoate + L-glutamate [RHEA:18321]
